Vitamin B6 metabolism - Caproicibacter fermentans
KEGG pathway cfem00750
Organism: Caproicibacter fermentans (Prokaryotes > Bacteria > Clostridia > Caproicibacter)
Genes are placed on KEGG's reference pathway by orthology. The organism may not use every step.
Class: Metabolism > Metabolism of cofactors and vitamins

Reactions
2-Oxo-3-hydroxy-4-phosphobutanoate <=> O-Phospho-4-hydroxy-L-threonine. O-Phospho-4-hydroxy-L-threonine + 2-Oxoglutarate <=> 2-Oxo-3-hydroxy-4-phosphobutanoate + L-Glutamate (R05085, EC 2.6.1.52). Catalysed by phosphoserine aminotransferase: serC (HCR03_10285).
D-Ribose 5-phosphate + D-Glyceraldehyde 3-phosphate + L-Glutamine => Pyridoxal phosphate. D-Ribose 5-phosphate + D-Glyceraldehyde 3-phosphate + L-Glutamine <=> Pyridoxal phosphate + L-Glutamate + 3 H2O + Orthophosphate (R10089, EC 4.3.3.6). Catalysed by pyridoxal 5'-phosphate synthase pdxS subunit: pdxS (HCR03_05400); pyridoxal 5'-phosphate synthase pdxT subunit: pdxT (HCR03_05405).
O-Phospho-4-hydroxy-L-threonine => 4-Hydroxy-L-threonine. O-Phospho-4-hydroxy-L-threonine + H2O <=> 4-Hydroxy-L-threonine + Orthophosphate (R05086, EC 4.2.3.1). Catalysed by threonine synthase: HCR03_03245.
Pyridoxal => Pyridoxal phosphate. ATP + Pyridoxal <=> ADP + Pyridoxal phosphate (R00174, EC 2.7.1.35). Catalysed by pyridoxine kinase: HCR03_15545, HCR03_15890.
Pyridoxine => Pyridoxine phosphate. ATP + Pyridoxine <=> ADP + Pyridoxine phosphate (R01909, EC 2.7.1.35). Catalysed by pyridoxine kinase: HCR03_15545, HCR03_15890.
Pyridoxamine => Pyridoxamine phosphate. ATP + Pyridoxamine <=> ADP + Pyridoxamine phosphate (R02493, EC 2.7.1.35). Catalysed by pyridoxine kinase: HCR03_15545, HCR03_15890.

Modules complete in this genome
Pyridoxal phosphate biosynthesis, R5P + glyceraldehyde-3P + glutamine => pyridoxal-P (M00916)
